L-proline biosynthesis in Bifidobacterium choloepi

Class: Amino-acid biosynthesis. Proteins placed by automatic annotation (unreviewed entries).

Sub-pathway: L-glutamate 5-semialdehyde from L-glutamate
Step 1 of 2: glutamate 5-kinase (EC 2.7.2.11). Genes: proB (F6S87_03675, A0A6I5N7A5)
  L-glutamate + ATP = L-glutamyl 5-phosphate + ADP [RHEA:14877]
Step 2 of 2: glutamate-5-semialdehyde dehydrogenase (EC 1.2.1.41). Genes: proA (F6S87_06545, A0A6I5N263)
  L-glutamate 5-semialdehyde + phosphate + NADP(+) = L-glutamyl 5-phosphate + NADPH + H(+) [RHEA:19541]

Sub-pathway: L-proline from L-glutamate 5-semialdehyde
Step 1 of 1: pyrroline-5-carboxylate reductase (EC 1.5.1.2). Genes: proC (F6S87_06175, A0A6I5N8M6)
  L-proline + NAD(+) = (S)-1-pyrroline-5-carboxylate + NADH + 2 H(+) [RHEA:14105]
  L-proline + NADP(+) = (S)-1-pyrroline-5-carboxylate + NADPH + 2 H(+) [RHEA:14109]
